Organism: Mangrovivirga cuniculi. Proteins placed by automatic annotation (unreviewed entries).

Sub-pathway: protein N(6)-(lipoyl)lysine from octanoyl-[acyl-carrier-protein]
Step 2 of 2: lipoyl synthase (EC 2.8.1.8). Genes: lipA (DCC35_01635, A0A4D7JXZ1)
  [[Fe-S] cluster scaffold protein carrying a second [4Fe-4S](2+) cluster] + N(6)-octanoyl-L-lysyl-[protein] + 2 oxidized [2Fe-2S]-[ferredoxin] + 2 S-adenosyl-L-methionine + 4 H(+) = [[Fe-S] cluster scaffold protein] + N(6)-[(R)-dihydrolipoyl]-L-lysyl-[protein] + 4 Fe(3+) + 2 hydrogen sulfide + 2 5'-deoxyadenosine + 2 L-methionine + 2 reduced [2Fe-2S]-[ferredoxin] [RHEA:16585]

Pathway: protein lipoylation via endogenous pathway (protein modification) in Mangrovivirga cuniculi.
